Reactions with no subsystem in Lachancea fermentati (part 3 of 11)
Subsystem of Lachancea_fermentati (Yeast-Species-GEMs, models), a genome-scale metabolic model of Lachancea fermentati. It holds 1877 reactions and 407 genes.

- mannosylinositol phosphorylceramide C (C26) [Golgi] + 1-phosphatidyl-1D-myo-inositol (1-16:1, 2-16:1) [Golgi membrane] → inositol phosphomannosylinositol phosphoceramide C (C26) [Golgi] + diglyceride (1-16:1, 2-16:1) [Golgi membrane]. inositolphosphotransferase (PI (1-16:1, 2-16:1) MIPC-C (C26)) (EC 2.-.-.-), encoded by Lachancea_fermentati@Seq_2241.
- mannosylinositol phosphorylceramide C (C26) [Golgi] + 1-phosphatidyl-1D-myo-inositol (1-18:0, 2-16:1) [Golgi membrane] → inositol phosphomannosylinositol phosphoceramide C (C26) [Golgi] + diglyceride (1-18:0, 2-16:1) [Golgi membrane]. inositolphosphotransferase (PI (1-18:0, 2-16:1) MIPC-C (C26)) (EC 2.-.-.-), encoded by Lachancea_fermentati@Seq_2241.
- mannosylinositol phosphorylceramide C (C26) [Golgi] + 1-phosphatidyl-1D-myo-inositol (1-18:1, 2-16:1) [Golgi membrane] → inositol phosphomannosylinositol phosphoceramide C (C26) [Golgi] + diglyceride (1-18:1, 2-16:1) [Golgi membrane]. inositolphosphotransferase (PI (1-18:1, 2-16:1) MIPC-C (C26)) (EC 2.-.-.-), encoded by Lachancea_fermentati@Seq_2241.
- mannosylinositol phosphorylceramide C (C26) [Golgi] + 1-phosphatidyl-1D-myo-inositol (1-16:0, 2-18:1) [Golgi membrane] → inositol phosphomannosylinositol phosphoceramide C (C26) [Golgi] + diglyceride (1-16:0, 2-18:1) [Golgi membrane]. inositolphosphotransferase (PI (1-16:0, 2-18:1) MIPC-C (C26)) (EC 2.-.-.-), encoded by Lachancea_fermentati@Seq_2241.
- mannosylinositol phosphorylceramide C (C26) [Golgi] + 1-phosphatidyl-1D-myo-inositol (1-16:1, 2-18:1) [Golgi membrane] → inositol phosphomannosylinositol phosphoceramide C (C26) [Golgi] + diglyceride (1-16:1, 2-18:1) [Golgi membrane]. inositolphosphotransferase (PI (1-16:1, 2-18:1) MIPC-C (C26)) (EC 2.-.-.-), encoded by Lachancea_fermentati@Seq_2241.
- mannosylinositol phosphorylceramide C (C26) [Golgi] + 1-phosphatidyl-1D-myo-inositol (1-18:0, 2-18:1) [Golgi membrane] → inositol phosphomannosylinositol phosphoceramide C (C26) [Golgi] + diglyceride (1-18:0, 2-18:1) [Golgi membrane]. inositolphosphotransferase (PI (1-18:0, 2-18:1) MIPC-C (C26)) (EC 2.-.-.-), encoded by Lachancea_fermentati@Seq_2241.
- mannosylinositol phosphorylceramide C (C26) [Golgi] + 1-phosphatidyl-1D-myo-inositol (1-18:1, 2-18:1) [Golgi membrane] → inositol phosphomannosylinositol phosphoceramide C (C26) [Golgi] + diglyceride (1-18:1, 2-18:1) [Golgi membrane]. inositolphosphotransferase (PI (1-18:1, 2-18:1) MIPC-C (C26)) (EC 2.-.-.-), encoded by Lachancea_fermentati@Seq_2241.
- mannosylinositol phosphorylceramide C (C26) [Golgi] → 1.11646 mannosylinositol phosphorylceramide backbone [Golgi] + 0.284483 C18:0 chain [cytoplasm] + 0.396698 C26:0 chain [cytoplasm]. mannosylinositol phosphorylceramide C (C26) [Golgi] SLIME rxn, no gene assigned. NOTES: pseudo-reaction part of the SLIMEr formalism (PR #112); units in mg/gDWh
- mannosylinositol phosphorylceramide C (C26) [Golgi] ⇌ mannosylinositol phosphorylceramide C (C26) [endoplasmic reticulum]. MIPC transport, no gene assigned.
- GDP-alpha-D-mannose + inositol-P-ceramide D (C24) → GDP + mannosylinositol phosphorylceramide D (C24) in the Golgi. MIPC synthase (EC 2.-.-.-, 2.4.-.-), encoded by A0A1G4MCF9_LACFM and A0A1G4MI43_LACFM.
- mannosylinositol phosphorylceramide D (C24) [Golgi] + 1-phosphatidyl-1D-myo-inositol (1-16:0, 2-16:1) [Golgi membrane] → inositol phosphomannosylinositol phosphoceramide D (C24) [Golgi] + diglyceride (1-16:0, 2-16:1) [Golgi membrane]. inositolphosphotransferase (PI (1-16:0, 2-16:1) MIPC-D (C24)) (EC 2.-.-.-), encoded by Lachancea_fermentati@Seq_2241.
- inositol phosphomannosylinositol phosphoceramide D (C24) [Golgi] → 1.34653 inositol phosphomannosylinositol phosphoceramide backbone [Golgi] + 0.284483 C18:0 chain [cytoplasm] + 0.368644 C24:0 chain [cytoplasm]. inositol phosphomannosylinositol phosphoceramide D (C24) [Golgi] SLIME rxn, no gene assigned. NOTES: pseudo-reaction part of the SLIMEr formalism (PR #112); units in mg/gDWh
- inositol phosphomannosylinositol phosphoceramide D (C24) [Golgi] ⇌ inositol phosphomannosylinositol phosphoceramide D (C24) [endoplasmic reticulum]. M(IP)2C transport, no gene assigned.
- mannosylinositol phosphorylceramide D (C24) [Golgi] + 1-phosphatidyl-1D-myo-inositol (1-16:1, 2-16:1) [Golgi membrane] → inositol phosphomannosylinositol phosphoceramide D (C24) [Golgi] + diglyceride (1-16:1, 2-16:1) [Golgi membrane]. inositolphosphotransferase (PI (1-16:1, 2-16:1) MIPC-D (C24)) (EC 2.-.-.-), encoded by Lachancea_fermentati@Seq_2241.
- mannosylinositol phosphorylceramide D (C24) [Golgi] + 1-phosphatidyl-1D-myo-inositol (1-18:0, 2-16:1) [Golgi membrane] → inositol phosphomannosylinositol phosphoceramide D (C24) [Golgi] + diglyceride (1-18:0, 2-16:1) [Golgi membrane]. inositolphosphotransferase (PI (1-18:0, 2-16:1) MIPC-D (C24)) (EC 2.-.-.-), encoded by Lachancea_fermentati@Seq_2241.
- mannosylinositol phosphorylceramide D (C24) [Golgi] + 1-phosphatidyl-1D-myo-inositol (1-18:1, 2-16:1) [Golgi membrane] → inositol phosphomannosylinositol phosphoceramide D (C24) [Golgi] + diglyceride (1-18:1, 2-16:1) [Golgi membrane]. inositolphosphotransferase (PI (1-18:1, 2-16:1) MIPC-D (C24)) (EC 2.-.-.-), encoded by Lachancea_fermentati@Seq_2241.
- mannosylinositol phosphorylceramide D (C24) [Golgi] + 1-phosphatidyl-1D-myo-inositol (1-16:0, 2-18:1) [Golgi membrane] → inositol phosphomannosylinositol phosphoceramide D (C24) [Golgi] + diglyceride (1-16:0, 2-18:1) [Golgi membrane]. inositolphosphotransferase (PI (1-16:0, 2-18:1) MIPC-D (C24)) (EC 2.-.-.-), encoded by Lachancea_fermentati@Seq_2241.
- mannosylinositol phosphorylceramide D (C24) [Golgi] + 1-phosphatidyl-1D-myo-inositol (1-16:1, 2-18:1) [Golgi membrane] → inositol phosphomannosylinositol phosphoceramide D (C24) [Golgi] + diglyceride (1-16:1, 2-18:1) [Golgi membrane]. inositolphosphotransferase (PI (1-16:1, 2-18:1) MIPC-D (C24)) (EC 2.-.-.-), encoded by Lachancea_fermentati@Seq_2241.
- mannosylinositol phosphorylceramide D (C24) [Golgi] + 1-phosphatidyl-1D-myo-inositol (1-18:0, 2-18:1) [Golgi membrane] → inositol phosphomannosylinositol phosphoceramide D (C24) [Golgi] + diglyceride (1-18:0, 2-18:1) [Golgi membrane]. inositolphosphotransferase (PI (1-18:0, 2-18:1) MIPC-D (C24)) (EC 2.-.-.-), encoded by Lachancea_fermentati@Seq_2241.
- mannosylinositol phosphorylceramide D (C24) [Golgi] + 1-phosphatidyl-1D-myo-inositol (1-18:1, 2-18:1) [Golgi membrane] → inositol phosphomannosylinositol phosphoceramide D (C24) [Golgi] + diglyceride (1-18:1, 2-18:1) [Golgi membrane]. inositolphosphotransferase (PI (1-18:1, 2-18:1) MIPC-D (C24)) (EC 2.-.-.-), encoded by Lachancea_fermentati@Seq_2241.
- mannosylinositol phosphorylceramide D (C24) [Golgi] → 1.1044 mannosylinositol phosphorylceramide backbone [Golgi] + 0.284483 C18:0 chain [cytoplasm] + 0.368644 C24:0 chain [cytoplasm]. mannosylinositol phosphorylceramide D (C24) [Golgi] SLIME rxn, no gene assigned. NOTES: pseudo-reaction part of the SLIMEr formalism (PR #112); units in mg/gDWh
- mannosylinositol phosphorylceramide D (C24) [Golgi] ⇌ mannosylinositol phosphorylceramide D (C24) [endoplasmic reticulum]. MIPC transport, no gene assigned.
- GDP-alpha-D-mannose + inositol-P-ceramide D (C26) → GDP + mannosylinositol phosphorylceramide D (C26) in the Golgi. MIPC synthase (EC 2.-.-.-, 2.4.-.-), encoded by A0A1G4MCF9_LACFM and A0A1G4MI43_LACFM.
- mannosylinositol phosphorylceramide D (C26) [Golgi] + 1-phosphatidyl-1D-myo-inositol (1-16:0, 2-16:1) [Golgi membrane] → inositol phosphomannosylinositol phosphoceramide D (C26) [Golgi] + diglyceride (1-16:0, 2-16:1) [Golgi membrane]. inositolphosphotransferase (PI (1-16:0, 2-16:1) MIPC-D (C26)) (EC 2.-.-.-), encoded by Lachancea_fermentati@Seq_2241.
- inositol phosphomannosylinositol phosphoceramide D (C26) [Golgi] → 1.37458 inositol phosphomannosylinositol phosphoceramide backbone [Golgi] + 0.284483 C18:0 chain [cytoplasm] + 0.396698 C26:0 chain [cytoplasm]. inositol phosphomannosylinositol phosphoceramide D (C26) [Golgi] SLIME rxn, no gene assigned. NOTES: pseudo-reaction part of the SLIMEr formalism (PR #112); units in mg/gDWh
- inositol phosphomannosylinositol phosphoceramide D (C26) [Golgi] ⇌ inositol phosphomannosylinositol phosphoceramide D (C26) [endoplasmic reticulum]. M(IP)2C transport, no gene assigned.
- mannosylinositol phosphorylceramide D (C26) [Golgi] + 1-phosphatidyl-1D-myo-inositol (1-16:1, 2-16:1) [Golgi membrane] → inositol phosphomannosylinositol phosphoceramide D (C26) [Golgi] + diglyceride (1-16:1, 2-16:1) [Golgi membrane]. inositolphosphotransferase (PI (1-16:1, 2-16:1) MIPC-D (C26)) (EC 2.-.-.-), encoded by Lachancea_fermentati@Seq_2241.
- mannosylinositol phosphorylceramide D (C26) [Golgi] + 1-phosphatidyl-1D-myo-inositol (1-18:0, 2-16:1) [Golgi membrane] → inositol phosphomannosylinositol phosphoceramide D (C26) [Golgi] + diglyceride (1-18:0, 2-16:1) [Golgi membrane]. inositolphosphotransferase (PI (1-18:0, 2-16:1) MIPC-D (C26)) (EC 2.-.-.-), encoded by Lachancea_fermentati@Seq_2241.
- mannosylinositol phosphorylceramide D (C26) [Golgi] + 1-phosphatidyl-1D-myo-inositol (1-18:1, 2-16:1) [Golgi membrane] → inositol phosphomannosylinositol phosphoceramide D (C26) [Golgi] + diglyceride (1-18:1, 2-16:1) [Golgi membrane]. inositolphosphotransferase (PI (1-18:1, 2-16:1) MIPC-D (C26)) (EC 2.-.-.-), encoded by Lachancea_fermentati@Seq_2241.
- mannosylinositol phosphorylceramide D (C26) [Golgi] + 1-phosphatidyl-1D-myo-inositol (1-16:0, 2-18:1) [Golgi membrane] → inositol phosphomannosylinositol phosphoceramide D (C26) [Golgi] + diglyceride (1-16:0, 2-18:1) [Golgi membrane]. inositolphosphotransferase (PI (1-16:0, 2-18:1) MIPC-D (C26)) (EC 2.-.-.-), encoded by Lachancea_fermentati@Seq_2241.
- mannosylinositol phosphorylceramide D (C26) [Golgi] + 1-phosphatidyl-1D-myo-inositol (1-16:1, 2-18:1) [Golgi membrane] → inositol phosphomannosylinositol phosphoceramide D (C26) [Golgi] + diglyceride (1-16:1, 2-18:1) [Golgi membrane]. inositolphosphotransferase (PI (1-16:1, 2-18:1) MIPC-D (C26)) (EC 2.-.-.-), encoded by Lachancea_fermentati@Seq_2241.
- mannosylinositol phosphorylceramide D (C26) [Golgi] + 1-phosphatidyl-1D-myo-inositol (1-18:0, 2-18:1) [Golgi membrane] → inositol phosphomannosylinositol phosphoceramide D (C26) [Golgi] + diglyceride (1-18:0, 2-18:1) [Golgi membrane]. inositolphosphotransferase (PI (1-18:0, 2-18:1) MIPC-D (C26)) (EC 2.-.-.-), encoded by Lachancea_fermentati@Seq_2241.
- mannosylinositol phosphorylceramide D (C26) [Golgi] + 1-phosphatidyl-1D-myo-inositol (1-18:1, 2-18:1) [Golgi membrane] → inositol phosphomannosylinositol phosphoceramide D (C26) [Golgi] + diglyceride (1-18:1, 2-18:1) [Golgi membrane]. inositolphosphotransferase (PI (1-18:1, 2-18:1) MIPC-D (C26)) (EC 2.-.-.-), encoded by Lachancea_fermentati@Seq_2241.
- mannosylinositol phosphorylceramide D (C26) [Golgi] → 1.13246 mannosylinositol phosphorylceramide backbone [Golgi] + 0.284483 C18:0 chain [cytoplasm] + 0.396698 C26:0 chain [cytoplasm]. mannosylinositol phosphorylceramide D (C26) [Golgi] SLIME rxn, no gene assigned. NOTES: pseudo-reaction part of the SLIMEr formalism (PR #112); units in mg/gDWh
- mannosylinositol phosphorylceramide D (C26) [Golgi] ⇌ mannosylinositol phosphorylceramide D (C26) [endoplasmic reticulum]. MIPC transport, no gene assigned.
- GDP-alpha-D-mannose [cytoplasm] ⇌ GDP-alpha-D-mannose [Golgi]. GDP-alpha-D-mannose transport, encoded by A0A1G4MG73_LACFM.
- 0.0445348 AMP + 0.0432762 CMP + 0.0445348 GMP + 0.0579921 UMP → RNA in the cytoplasm. RNA pseudoreaction, no gene assigned.
- H+ [extracellular] + GMP [extracellular] ⇌ GMP [cytoplasm] + H+ [cytoplasm]. GMP transport via proton symport, no gene assigned. NOTES: added after the Biolog update (PR #149); seed:rxn05471;GMP_P Source
- cis-aconitate ⇌ trans-aconitate in the mitochondrion. spontaneous cis-aconitate(3-) to trans-aconitate, no gene assigned.
- cis-aconitate ⇌ trans-aconitate in the cytoplasm. spontaneous cis-aconitate(3-) to trans-aconitate, no gene assigned.
- S-adenosyl-L-methionine + trans-aconitate → (2E)-3-(methoxycarbonyl)pent-2-enedioic acid + S-adenosyl-L-homocysteine in the cytoplasm. trans-aconitate 3-methyltransferase (EC 2.1.1.145), encoded by A0A1G4MKD0_LACFM or A0A1G4MDG1_LACFM.
- hydrogen peroxide + TRX1 → 2 H2O + TRX1 disulphide in the nucleus. thioredoxin (EC 1.11.1.15), encoded by A0A1G4M788_LACFM and A0A1G4MHX8_LACFM.
- kynurenic acid → quinaldic acid in the cytoplasm. spontaneous kynurenic acid to quinaldic acid, no gene assigned.
- 2-amino-3-carboxymuconate-6-semialdehyde → H2O + quinolinate in the cytoplasm. spontaneous 2-amino-3-carboxymuconate-6-semialdehyde to quinolinate, no gene assigned.
- quinolinate [cytoplasm] ⇌ quinolinate [mitochondrion]. quinolinate transport, no gene assigned.
- CoA + ATP + behenate ⇌ docosanoyl-CoA + AMP + diphosphate in the endoplasmic reticulum membrane. fatty-acid--CoA ligase (behenate), ER membrane, encoded by A0A1G4MCT0_LACFM.
- docosanoyl-CoA [cytoplasm] ⇌ docosanoyl-CoA [endoplasmic reticulum membrane]. docosanoyl-CoA transport, cytoplasm-ER membrane, no gene assigned.
- CoA + ATP + behenate ⇌ diphosphate + AMP + docosanoyl-CoA in the lipid particle. fatty-acid--CoA ligase (behenate), lipid particle, encoded by A0A1G4MCT0_LACFM.
- docosanoyl-CoA [lipid particle] ⇌ docosanoyl-CoA [cytoplasm]. docosanoyl-CoA transport, lipid particle-cytoplasm, no gene assigned.
- docosanoyl-CoA [cell envelope] ⇌ docosanoyl-CoA [cytoplasm]. docosanoyl-CoA transport, cell envelope-cytoplasm, no gene assigned.
- H2O + trans-dec-2-enoyl-CoA → (R)-3-hydroxydecanoyl-CoA in the peroxisome. 2-enoyl-CoA hydratase (3-hydroxydecanoyl-CoA) (EC 1.1.1.n12, 4.2.1.119), encoded by A0A1G4ML10_LACFM.
- (R)-3-hydroxydecanoyl-CoA + NAD → 3-oxodecanoyl-CoA + H+ + NADH in the peroxisome. 3-hydroxyacyl-CoA dehydrogenase (3-oxodecanoyl-CoA) (EC 1.1.1.n12, 4.2.1.119), encoded by A0A1G4ML10_LACFM.
- H2O + trans-dodec-2-enoyl-CoA → (R)-3-hydroxylauroyl-CoA in the peroxisome. 2-enoyl-CoA hydratase (3-hydroxydodecanoyl-CoA) (EC 1.1.1.n12, 4.2.1.119), encoded by A0A1G4ML10_LACFM.
- (R)-3-hydroxylauroyl-CoA + NAD → 3-oxolauroyl-CoA + H+ + NADH in the peroxisome. 3-hydroxyacyl-CoA dehydrogenase (3-oxododecanoyl-CoA) (EC 1.1.1.n12, 4.2.1.119), encoded by A0A1G4ML10_LACFM.
- H2O + trans-tetradec-2-enoyl-CoA → (S)-3-hydroxytetradecanoyl-CoA in the peroxisome. 2-enoyl-CoA hydratase (3-hydroxytetradecanoyl-CoA) (EC 1.1.1.n12, 4.2.1.119), encoded by A0A1G4ML10_LACFM.
- (S)-3-hydroxytetradecanoyl-CoA + NAD → 3-oxotetradecanoyl-CoA + H+ + NADH in the peroxisome. 3-hydroxyacyl-CoA dehydrogenase (3-oxotetradecanoyl-CoA) (EC 1.1.1.n12, 4.2.1.119), encoded by A0A1G4ML10_LACFM.
- H2O + hexadec-2-enoyl-CoA → (S)-3-hydroxypalmitoyl-CoA in the peroxisome. 2-enoyl-CoA hydratase (3-hydroxyhexadecanoyl-CoA) (EC 1.1.1.n12, 4.2.1.119), encoded by A0A1G4ML10_LACFM.
- (S)-3-hydroxypalmitoyl-CoA + NAD → 3-oxopalmitoyl-CoA + H+ + NADH in the peroxisome. 3-hydroxyacyl-CoA dehydrogenase (3-oxohexadecanoyl-CoA) (EC 1.1.1.n12, 4.2.1.119), encoded by A0A1G4ML10_LACFM.
- H2O + trans-octadec-2-enoyl-CoA → 3-hydroxyoctadecanoyl-CoA in the peroxisome. 2-enoyl-CoA hydratase (3-hydroxyoctadecanoyl-CoA) (EC 1.1.1.n12, 4.2.1.119), encoded by A0A1G4ML10_LACFM.
- 3-hydroxyoctadecanoyl-CoA + NAD → 3-oxooctadecanoyl-CoA + H+ + NADH in the peroxisome. 3-hydroxyacyl-CoA dehydrogenase (3-oxooctadecanoyl-CoA) (EC 1.1.1.n12, 4.2.1.119), encoded by A0A1G4ML10_LACFM.
- H2O + trans-hexacos-2-enoyl-CoA → (S)-3-hydroxyhexacosanoyl-CoA in the peroxisome. 2-enoyl-CoA hydratase (3-hydroxyhexacosanoyl-CoA) (EC 1.1.1.n12, 4.2.1.119), encoded by A0A1G4ML10_LACFM.
- (S)-3-hydroxyhexacosanoyl-CoA + NAD → 3-oxohexacosanoyl-CoA + H+ + NADH in the peroxisome. 3-hydroxyacyl-CoA dehydrogenase (3-oxohexacosanoyl-CoA) (EC 1.1.1.n12, 4.2.1.119), encoded by A0A1G4ML10_LACFM.
- H2O + but-2-enoyl-CoA → (R)-3-hydroxybutanoyl-CoA in the peroxisome. 2-enoyl-CoA hydratase (3-hydroxybutanoyl-CoA) (EC 1.1.1.n12, 4.2.1.119), encoded by A0A1G4ML10_LACFM.
- NAD + (R)-3-hydroxybutanoyl-CoA → H+ + NADH + acetoacetyl-CoA in the peroxisome. 3-hydroxyacyl-CoA dehydrogenase (3-oxobutanoyl-CoA) (EC 1.1.1.n12, 4.2.1.119), encoded by A0A1G4ML10_LACFM.
- H2O + trans-hex-2-enoyl-CoA → (R)-3-hydroxyhexanoyl-CoA in the peroxisome. 2-enoyl-CoA hydratase (3-hydroxyhexanoyl-CoA) (EC 1.1.1.n12, 4.2.1.119), encoded by A0A1G4ML10_LACFM.
- NAD + (R)-3-hydroxyhexanoyl-CoA → H+ + NADH + 3-oxohexanoyl-CoA in the peroxisome. 3-hydroxyacyl-CoA dehydrogenase (3-oxohexanoyl-CoA) (EC 1.1.1.n12, 4.2.1.119), encoded by A0A1G4ML10_LACFM.
- H2O + trans-oct-2-enoyl-CoA → (R)-3-hydroxyoctanoyl-CoA in the peroxisome. 2-enoyl-CoA hydratase (3-hydroxyoctanoyl-CoA) (EC 1.1.1.n12, 4.2.1.119), encoded by A0A1G4ML10_LACFM.
- NAD + (R)-3-hydroxyoctanoyl-CoA → H+ + NADH + 3-oxooctanoyl-CoA in the peroxisome. 3-hydroxyacyl-CoA dehydrogenase (3-oxooctanoyl-CoA) (EC 1.1.1.n12, 4.2.1.119), encoded by A0A1G4ML10_LACFM.
- H2O + trans-icos-2-enoyl-CoA → (R)-3-hydroxyicosanoyl-CoA in the peroxisome. 2-enoyl-CoA hydratase (3-hydroxyicosanoyl-CoA) (EC 1.1.1.n12, 4.2.1.119), encoded by A0A1G4ML10_LACFM.
- NAD + (R)-3-hydroxyicosanoyl-CoA → H+ + NADH + 3-oxoicosanoyl-CoA in the peroxisome. 3-hydroxyacyl-CoA dehydrogenase (3-oxoicosanoyl-CoA) (EC 1.1.1.n12, 4.2.1.119), encoded by A0A1G4ML10_LACFM.
- H2O + trans-docos-2-enoyl-CoA → (R)-3-hydroxydocosanoyl-CoA in the peroxisome. 2-enoyl-CoA hydratase (3-hydroxydocosanoyl-CoA) (EC 1.1.1.n12, 4.2.1.119), encoded by A0A1G4ML10_LACFM.
- NAD + (R)-3-hydroxydocosanoyl-CoA → H+ + NADH + 3-oxodocosanoyl-CoA in the peroxisome. 3-hydroxyacyl-CoA dehydrogenase (3-oxodocosanoyl-CoA) (EC 1.1.1.n12, 4.2.1.119), encoded by A0A1G4ML10_LACFM.
- H2O + trans-tetracos-2-enoyl-CoA → (R)-3-hydroxytetracosanoyl-CoA in the peroxisome. 2-enoyl-CoA hydratase (3-hydroxytetracosanoyl-CoA) (EC 1.1.1.n12, 4.2.1.119), encoded by A0A1G4ML10_LACFM.
- NAD + (R)-3-hydroxytetracosanoyl-CoA → H+ + NADH + 3-oxotetracosanoyl-CoA in the peroxisome. 3-hydroxyacyl-CoA dehydrogenase (3-oxotetracosanoyl-CoA) (EC 1.1.1.n12, 4.2.1.119), encoded by A0A1G4ML10_LACFM.
- H2O + trans-2,cis-9-hexadecadienoyl-CoA → (R)-3-hydroxy-cis-hexadec-9-enoyl-CoA in the peroxisome. 2-enoyl-CoA hydratase (3-hydroxy-cis-hexadec-9-enoyl-CoA) (EC 1.1.1.n12, 4.2.1.119), encoded by A0A1G4ML10_LACFM.
- NAD + (R)-3-hydroxy-cis-hexadec-9-enoyl-CoA → H+ + NADH + 3-oxo-cis-hexadec-9-enoyl-CoA in the peroxisome. 3-hydroxyacyl-CoA dehydrogenase (3-oxo-cis-hexadec-9-enoyl-CoA) (EC 1.1.1.n12, 4.2.1.119), encoded by A0A1G4ML10_LACFM.
- H2O + trans-2,cis-7-tetradecadienoyl-CoA → (R)-3-hydroxy-cis-tetradec-7-enoyl-CoA in the peroxisome. 2-enoyl-CoA hydratase (3-hydroxy-cis-tetradec-7-enoyl-CoA) (EC 1.1.1.n12, 4.2.1.119), encoded by A0A1G4ML10_LACFM.
- NAD + (R)-3-hydroxy-cis-tetradec-7-enoyl-CoA → H+ + NADH + 3-oxo-cis-tetradec-7-enoyl-CoA in the peroxisome. 3-hydroxyacyl-CoA dehydrogenase (3-oxo-cis-tetradec-7-enoyl-CoA) (EC 1.1.1.n12, 4.2.1.119), encoded by A0A1G4ML10_LACFM.
- H2O + trans-2,cis-5-dodecadienoyl-CoA → (R)-3-hydroxy-cis-dodec-5-enoyl-CoA in the peroxisome. 2-enoyl-CoA hydratase (3-hydroxy-cis-dodec-5-enoyl-CoA) (EC 1.1.1.n12, 4.2.1.119), encoded by A0A1G4ML10_LACFM.
- NAD + (R)-3-hydroxy-cis-dodec-5-enoyl-CoA → H+ + NADH + 3-oxo-cis-dodec-5-enoyl-CoA in the peroxisome. 3-hydroxyacyl-CoA dehydrogenase (3-oxo-cis-dodec-5-enoyl-CoA) (EC 1.1.1.n12, 4.2.1.119), encoded by A0A1G4ML10_LACFM.
- H2O + trans-2,cis-9-octadecadienoyl-CoA → (R)-3-hydroxy-cis-octadec-9-enoyl-CoA in the peroxisome. 2-enoyl-CoA hydratase (3-hydroxy-cis-octadec-9-enoyl-CoA) (EC 1.1.1.n12, 4.2.1.119), encoded by A0A1G4ML10_LACFM.
- NAD + (R)-3-hydroxy-cis-octadec-9-enoyl-CoA → H+ + NADH + 3-oxo-cis-octadec-9-enoyl-CoA in the peroxisome. 3-hydroxyacyl-CoA dehydrogenase (3-oxo-cis-octadec-9-enoyl-CoA) (EC 1.1.1.n12, 4.2.1.119), encoded by A0A1G4ML10_LACFM.
- H2O + trans-2,cis-7-hexadecadienoyl-CoA → (R)-3-hydroxy-cis-hexadec-7-enoyl-CoA in the peroxisome. 2-enoyl-CoA hydratase (3-hydroxy-cis-hexadec-7-enoyl-CoA) (EC 1.1.1.n12, 4.2.1.119), encoded by A0A1G4ML10_LACFM.
- NAD + (R)-3-hydroxy-cis-hexadec-7-enoyl-CoA → H+ + NADH + 3-oxo-cis-hexadec-7-enoyl-CoA in the peroxisome. 3-hydroxyacyl-CoA dehydrogenase (3-oxo-cis-hexadec-7-enoyl-CoA) (EC 1.1.1.n12, 4.2.1.119), encoded by A0A1G4ML10_LACFM.
- H2O + trans-2,cis-5-tetradecadienoyl-CoA → (R)-3-hydroxy-cis-tetradec-5-enoyl-CoA in the peroxisome. 2-enoyl-CoA hydratase (3-hydroxy-cis-tetradec-5-enoyl-CoA) (EC 1.1.1.n12, 4.2.1.119), encoded by A0A1G4ML10_LACFM.
- NAD + (R)-3-hydroxy-cis-tetradec-5-enoyl-CoA → H+ + NADH + 3-oxo-cis-tetradec-5-enoyl-CoA in the peroxisome. 3-hydroxyacyl-CoA dehydrogenase (3-oxo-cis-tetradec-5-enoyl-CoA) (EC 1.1.1.n12, 4.2.1.119), encoded by A0A1G4ML10_LACFM.
- trans-3,cis-5-dodecadienoyl-CoA → trans-2,trans-4-dodecadienoyl-CoA in the peroxisome. delta(3,5)-delta(2,4)-dienoyl-CoA isomerase (trans-3,cis-5-dodecadienoyl-CoA) (EC 5.3.3.-), encoded by A0A1G4M9W2_LACFM.
- trans-3,cis-5-tetradecadienoyl-CoA → trans-2,trans-4-tetradecadienoyl-CoA in the peroxisome. delta(3,5)-delta(2,4)-dienoyl-CoA isomerase (trans-3,cis-5-tetradecadienoyl-CoA) (EC 5.3.3.-), encoded by A0A1G4M9W2_LACFM.
- H2O + 1-phosphatidyl-1D-myo-inositol 3,5-bisphosphate (1-16:0, 2-16:1) → phosphate + 1-phosphatidyl-1D-myo-inositol 3-phosphate (1-16:0, 2-16:1) in the vacuolar membrane. PI 3,5-P2 phosphatase (1-16:0, 2-16:1), vacuolar membrane (EC 3.1.3.-), encoded by A0A1G4MDF4_LACFM and A0A1G4MIW1_LACFM.
- 1-phosphatidyl-1D-myo-inositol 3-phosphate (1-16:0, 2-16:1) [vacuolar membrane] ⇌ 1-phosphatidyl-1D-myo-inositol 3-phosphate (1-16:0, 2-16:1) [endoplasmic reticulum membrane]. 1-phosphatidyl-1D-myo-inositol 3-phosphate (1-16:0, 2-16:1) transport, vacuolar membrane-ER membrane, no gene assigned.
- 1-phosphatidyl-1D-myo-inositol 3-phosphate (1-16:0, 2-16:1) [vacuolar membrane] ⇌ 1-phosphatidyl-1D-myo-inositol 3-phosphate (1-16:0, 2-16:1) [Golgi membrane]. 1-phosphatidyl-1D-myo-inositol 3-phosphate (1-16:0, 2-16:1) transport, vacuolar membrane-Golgi membrane, no gene assigned.
- H2O + 1-phosphatidyl-1D-myo-inositol 3,5-bisphosphate (1-16:1, 2-16:1) → phosphate + 1-phosphatidyl-1D-myo-inositol 3-phosphate (1-16:1, 2-16:1) in the vacuolar membrane. PI 3,5-P2 phosphatase (1-16:1, 2-16:1), vacuolar membrane (EC 3.1.3.-), encoded by A0A1G4MDF4_LACFM and A0A1G4MIW1_LACFM.
- 1-phosphatidyl-1D-myo-inositol 3-phosphate (1-16:1, 2-16:1) [vacuolar membrane] ⇌ 1-phosphatidyl-1D-myo-inositol 3-phosphate (1-16:1, 2-16:1) [endoplasmic reticulum membrane]. 1-phosphatidyl-1D-myo-inositol 3-phosphate (1-16:1, 2-16:1) transport, vacuolar membrane-ER membrane, no gene assigned.
- 1-phosphatidyl-1D-myo-inositol 3-phosphate (1-16:1, 2-16:1) [vacuolar membrane] ⇌ 1-phosphatidyl-1D-myo-inositol 3-phosphate (1-16:1, 2-16:1) [Golgi membrane]. 1-phosphatidyl-1D-myo-inositol 3-phosphate (1-16:1, 2-16:1) transport, vacuolar membrane-Golgi membrane, no gene assigned.
- H2O + 1-phosphatidyl-1D-myo-inositol 3,5-bisphosphate (1-18:0, 2-16:1) → phosphate + 1-phosphatidyl-1D-myo-inositol 3-phosphate (1-18:0, 2-16:1) in the vacuolar membrane. PI 3,5-P2 phosphatase (1-18:0, 2-16:1), vacuolar membrane (EC 3.1.3.-), encoded by A0A1G4MDF4_LACFM and A0A1G4MIW1_LACFM.
- 1-phosphatidyl-1D-myo-inositol 3-phosphate (1-18:0, 2-16:1) [vacuolar membrane] ⇌ 1-phosphatidyl-1D-myo-inositol 3-phosphate (1-18:0, 2-16:1) [endoplasmic reticulum membrane]. 1-phosphatidyl-1D-myo-inositol 3-phosphate (1-18:0, 2-16:1) transport, vacuolar membrane-ER membrane, no gene assigned.
- 1-phosphatidyl-1D-myo-inositol 3-phosphate (1-18:0, 2-16:1) [vacuolar membrane] ⇌ 1-phosphatidyl-1D-myo-inositol 3-phosphate (1-18:0, 2-16:1) [Golgi membrane]. 1-phosphatidyl-1D-myo-inositol 3-phosphate (1-18:0, 2-16:1) transport, vacuolar membrane-Golgi membrane, no gene assigned.
- H2O + 1-phosphatidyl-1D-myo-inositol 3,5-bisphosphate (1-18:1, 2-16:1) → phosphate + 1-phosphatidyl-1D-myo-inositol 3-phosphate (1-18:1, 2-16:1) in the vacuolar membrane. PI 3,5-P2 phosphatase (1-18:1, 2-16:1), vacuolar membrane (EC 3.1.3.-), encoded by A0A1G4MDF4_LACFM and A0A1G4MIW1_LACFM.
- 1-phosphatidyl-1D-myo-inositol 3-phosphate (1-18:1, 2-16:1) [vacuolar membrane] ⇌ 1-phosphatidyl-1D-myo-inositol 3-phosphate (1-18:1, 2-16:1) [endoplasmic reticulum membrane]. 1-phosphatidyl-1D-myo-inositol 3-phosphate (1-18:1, 2-16:1) transport, vacuolar membrane-ER membrane, no gene assigned.
- 1-phosphatidyl-1D-myo-inositol 3-phosphate (1-18:1, 2-16:1) [vacuolar membrane] ⇌ 1-phosphatidyl-1D-myo-inositol 3-phosphate (1-18:1, 2-16:1) [Golgi membrane]. 1-phosphatidyl-1D-myo-inositol 3-phosphate (1-18:1, 2-16:1) transport, vacuolar membrane-Golgi membrane, no gene assigned.
- H2O + 1-phosphatidyl-1D-myo-inositol 3,5-bisphosphate (1-16:0, 2-18:1) → phosphate + 1-phosphatidyl-1D-myo-inositol 3-phosphate (1-16:0, 2-18:1) in the vacuolar membrane. PI 3,5-P2 phosphatase (1-16:0, 2-18:1), vacuolar membrane (EC 3.1.3.-), encoded by A0A1G4MDF4_LACFM and A0A1G4MIW1_LACFM.
- 1-phosphatidyl-1D-myo-inositol 3-phosphate (1-16:0, 2-18:1) [vacuolar membrane] ⇌ 1-phosphatidyl-1D-myo-inositol 3-phosphate (1-16:0, 2-18:1) [endoplasmic reticulum membrane]. 1-phosphatidyl-1D-myo-inositol 3-phosphate (1-16:0, 2-18:1) transport, vacuolar membrane-ER membrane, no gene assigned.
- 1-phosphatidyl-1D-myo-inositol 3-phosphate (1-16:0, 2-18:1) [vacuolar membrane] ⇌ 1-phosphatidyl-1D-myo-inositol 3-phosphate (1-16:0, 2-18:1) [Golgi membrane]. 1-phosphatidyl-1D-myo-inositol 3-phosphate (1-16:0, 2-18:1) transport, vacuolar membrane-Golgi membrane, no gene assigned.
- H2O + 1-phosphatidyl-1D-myo-inositol 3,5-bisphosphate (1-16:1, 2-18:1) → phosphate + 1-phosphatidyl-1D-myo-inositol 3-phosphate (1-16:1, 2-18:1) in the vacuolar membrane. PI 3,5-P2 phosphatase (1-16:1, 2-18:1), vacuolar membrane (EC 3.1.3.-), encoded by A0A1G4MDF4_LACFM and A0A1G4MIW1_LACFM.
- 1-phosphatidyl-1D-myo-inositol 3-phosphate (1-16:1, 2-18:1) [vacuolar membrane] ⇌ 1-phosphatidyl-1D-myo-inositol 3-phosphate (1-16:1, 2-18:1) [endoplasmic reticulum membrane]. 1-phosphatidyl-1D-myo-inositol 3-phosphate (1-16:1, 2-18:1) transport, vacuolar membrane-ER membrane, no gene assigned.
- 1-phosphatidyl-1D-myo-inositol 3-phosphate (1-16:1, 2-18:1) [vacuolar membrane] ⇌ 1-phosphatidyl-1D-myo-inositol 3-phosphate (1-16:1, 2-18:1) [Golgi membrane]. 1-phosphatidyl-1D-myo-inositol 3-phosphate (1-16:1, 2-18:1) transport, vacuolar membrane-Golgi membrane, no gene assigned.
- H2O + 1-phosphatidyl-1D-myo-inositol 3,5-bisphosphate (1-18:0, 2-18:1) → phosphate + 1-phosphatidyl-1D-myo-inositol 3-phosphate (1-18:0, 2-18:1) in the vacuolar membrane. PI 3,5-P2 phosphatase (1-18:0, 2-18:1), vacuolar membrane (EC 3.1.3.-), encoded by A0A1G4MDF4_LACFM and A0A1G4MIW1_LACFM.
- 1-phosphatidyl-1D-myo-inositol 3-phosphate (1-18:0, 2-18:1) [vacuolar membrane] ⇌ 1-phosphatidyl-1D-myo-inositol 3-phosphate (1-18:0, 2-18:1) [endoplasmic reticulum membrane]. 1-phosphatidyl-1D-myo-inositol 3-phosphate (1-18:0, 2-18:1) transport, vacuolar membrane-ER membrane, no gene assigned.
- 1-phosphatidyl-1D-myo-inositol 3-phosphate (1-18:0, 2-18:1) [vacuolar membrane] ⇌ 1-phosphatidyl-1D-myo-inositol 3-phosphate (1-18:0, 2-18:1) [Golgi membrane]. 1-phosphatidyl-1D-myo-inositol 3-phosphate (1-18:0, 2-18:1) transport, vacuolar membrane-Golgi membrane, no gene assigned.
- H2O + 1-phosphatidyl-1D-myo-inositol 3,5-bisphosphate (1-18:1, 2-18:1) → phosphate + 1-phosphatidyl-1D-myo-inositol 3-phosphate (1-18:1, 2-18:1) in the vacuolar membrane. PI 3,5-P2 phosphatase (1-18:1, 2-18:1), vacuolar membrane (EC 3.1.3.-), encoded by A0A1G4MDF4_LACFM and A0A1G4MIW1_LACFM.
- 1-phosphatidyl-1D-myo-inositol 3-phosphate (1-18:1, 2-18:1) [vacuolar membrane] ⇌ 1-phosphatidyl-1D-myo-inositol 3-phosphate (1-18:1, 2-18:1) [endoplasmic reticulum membrane]. 1-phosphatidyl-1D-myo-inositol 3-phosphate (1-18:1, 2-18:1) transport, vacuolar membrane-ER membrane, no gene assigned.
- 1-phosphatidyl-1D-myo-inositol 3-phosphate (1-18:1, 2-18:1) [vacuolar membrane] ⇌ 1-phosphatidyl-1D-myo-inositol 3-phosphate (1-18:1, 2-18:1) [Golgi membrane]. 1-phosphatidyl-1D-myo-inositol 3-phosphate (1-18:1, 2-18:1) transport, vacuolar membrane-Golgi membrane, no gene assigned.
- raffinose → D-fructose + melibiose in the extracellular. raffinose invertase (EC 5.3.1.16), encoded by A0A1G4M8N0_LACFM.
- H2O + turanose ⇌ D-fructose + D-glucose in the extracellular. alpha-glucosidase (EC 3.2.1.20), no gene assigned. NOTES: added after the Biolog update (PR #149); sabiork:11699;turanose_C Source
- ATP [cytoplasm] + H2O [cytoplasm] + taurocholic acid [cytoplasm] → ADP [cytoplasm] + H+ [cytoplasm] + phosphate [cytoplasm] + taurocholic acid [vacuole]. taurcholate via ABC system, encoded by A0A1G4MC89_LACFM or A0A1G4MK08_LACFM or A0A1G4MAM2_LACFM or A0A1G4MDW1_LACFM or A0A1G4MB14_LACFM or A0A1G4MAT9_LACFM.
- (R)-mevalonate [extracellular] ⇌ (R)-mevalonate [cytoplasm]. (R)-mevalonate transport, no gene assigned.
- (R,R)-2,3-butanediol [cytoplasm] ⇌ (R,R)-2,3-butanediol [extracellular]. (R,R)-butanediol transport, no gene assigned.
- gamma-aminobutyrate [extracellular] + H+ [extracellular] → gamma-aminobutyrate [cytoplasm] + H+ [cytoplasm]. 4-aminobutyrate transport, encoded by A0A1G4MJ54_LACFM or A0A1G4MAF1_LACFM or A0A1G4MHP2_LACFM or A0A1G4M792_LACFM or A0A1G4ME60_LACFM or A0A1G4MC34_LACFM.
- 5-aminolevulinate [extracellular] + H+ [extracellular] → 5-aminolevulinate [cytoplasm] + H+ [cytoplasm]. 5-aminolevulinate transport, encoded by A0A1G4MAF1_LACFM or A0A1G4MHP2_LACFM or A0A1G4M792_LACFM or A0A1G4ME60_LACFM.
- 5-aminolevulinate [cytoplasm] ⇌ 5-aminolevulinate [mitochondrion]. 5-aminolevulinate transport, no gene assigned.
- 5-formyltetrahydrofolic acid [extracellular] ⇌ 5-formyltetrahydrofolic acid [cytoplasm]. 5-formyltetrahydrofolic acid transport, no gene assigned.
- 5-formyltetrahydrofolic acid + ATP + H2O → 10-formyl-THF + ADP + H+ + phosphate in the cytoplasm. 5-formyltetrahydrofolate:10-formyltetrahydrofolate isomerase, encoded by A0A1G4M658_LACFM.
- 10-formyl-THF + L-tyrosine → H+ + N-formyl-L-tyrosine + THF in the cytoplasm. L-tyrosine N-formyltransferase, encoded by A0A1G4MG70_LACFM.
- adenine [extracellular] + H+ [extracellular] → adenine [cytoplasm] + H+ [cytoplasm]. adenine transport, encoded by A0A1G4M887_LACFM or A0A1G4M7E9_LACFM or A0A1G4MB40_LACFM.
- adenine [cytoplasm] ⇌ adenine [mitochondrion]. adenine transport, no gene assigned.
- ADP [cytoplasm] + ATP [mitochondrion] ⇌ ADP [mitochondrion] + ATP [cytoplasm]. ADP/ATP transporter, encoded by A0A1G4MIG1_LACFM.
- ADP [peroxisome] + ATP [cytoplasm] + H+ [peroxisome] → ADP [cytoplasm] + ATP [peroxisome] + H+ [cytoplasm]. ADP/ATP transporter, encoded by A0A1G4MEP9_LACFM.
- allantoate [extracellular] → allantoate [cytoplasm]. allantoate uniport, encoded by A0A1G4M815_LACFM or A0A1G4M7C3_LACFM or A0A1G4M6K4_LACFM or A0A1G4MEJ1_LACFM.
- allantoin [extracellular] → allantoin [cytoplasm]. allantoin uniport, encoded by A0A1G4M759_LACFM or A0A1G4MGA5_LACFM or A0A1G4MD42_LACFM.
- ammonium [extracellular] ⇌ ammonium [cytoplasm]. ammonia transport, encoded by A0A1G4MEJ6_LACFM or A0A1G4MEY2_LACFM or A0A1G4MJG1_LACFM.
- AMP [peroxisome] + ATP [cytoplasm] + H+ [peroxisome] → AMP [cytoplasm] + ATP [peroxisome] + H+ [cytoplasm]. AMP/ATP transporter, encoded by A0A1G4MEP9_LACFM.
- biotin [extracellular] + H+ [extracellular] → biotin [cytoplasm] + H+ [cytoplasm]. biotin uptake, encoded by A0A1G4MD26_LACFM or A0A1G4M940_LACFM.
- CoA [cytoplasm] → CoA [mitochondrion]. coenzyme A transport, encoded by A0A1G4MKR1_LACFM.
- CMP [mitochondrion] + CTP [cytoplasm] + H+ [cytoplasm] → CMP [cytoplasm] + CTP [mitochondrion] + H+ [mitochondrion]. CTP transport, encoded by A0A1G4MIA7_LACFM.
- CTP [mitochondrion] ⇌ CTP [mitochondrial membrane]. CTP transport, mitochondrion-mitochondrial membrane, encoded by A0A1G4MIA7_LACFM.
- CMP [mitochondrion] + CTP [cytoplasm] + 2 H+ [cytoplasm] → CMP [cytoplasm] + CTP [mitochondrion] + 2 H+ [mitochondrion]. CTP/CMP antiport, encoded by A0A1G4MIA7_LACFM.
- cytosine [extracellular] + H+ [extracellular] → cytosine [cytoplasm] + H+ [cytoplasm]. cytosine transport, encoded by A0A1G4M887_LACFM or A0A1G4M7E9_LACFM or A0A1G4MB40_LACFM.
- (R)-lactate [extracellular] + H+ [extracellular] ⇌ (R)-lactate [cytoplasm] + H+ [cytoplasm]. D-lactate transport, encoded by A0A1G4M8M2_LACFM or A0A1G4M767_LACFM or A0A1G4MGC8_LACFM.
- (R)-lactate [cytoplasm] + H+ [cytoplasm] → (R)-lactate [mitochondrion] + H+ [mitochondrion]. D-lactate transport, no gene assigned.
- (R)-lactate + H+ ⇌ H2O + methylglyoxal in the cytoplasm. (R)-lactate hydro-lyase (EC 4.2.1.130), encoded by A0A1G4MDJ5_LACFM. NOTES: added after new annotation (PR #142)
- episterol [extracellular] ⇌ episterol [cytoplasm]. episterol transport, encoded by A0A1G4ML85_LACFM or A0A1G4MBT1_LACFM or A0A1G4MHX2_LACFM or A0A1G4MI58_LACFM.
- episterol [cytoplasm] ⇌ episterol [endoplasmic reticulum membrane]. episterol transport, cytoplasm-ER membrane, no gene assigned.
- episterol [endoplasmic reticulum membrane] ⇌ episterol [lipid particle]. episterol transport, ER membrane-lipid particle, no gene assigned.
- ergosterol [extracellular] ⇌ ergosterol [cytoplasm]. ergosterol transport, encoded by A0A1G4ML85_LACFM or A0A1G4MBT1_LACFM or A0A1G4MHX2_LACFM or A0A1G4MI58_LACFM.
- ergosterol + UDP-D-glucose → ergosterol 3-beta-D-glucoside + H+ + UDP in the cytoplasm. UDP-glucose:ergosterol glucosyltransferase (EC 2.4.1.173), encoded by A0A1G4MGQ9_LACFM.
- ergosterol [cell envelope] ⇌ ergosterol [cytoplasm]. ergosterol transport, encoded by A0A1G4ML85_LACFM or A0A1G4MBT1_LACFM or A0A1G4MHX2_LACFM or A0A1G4MI58_LACFM.
- ergosterol [endoplasmic reticulum] ⇌ ergosterol [cytoplasm]. ergosterol transport, no gene assigned.
- ergosterol [cytoplasm] ⇌ ergosterol [lipid particle]. ergosterol transport, no gene assigned.
- ergosterol [cytoplasm] ⇌ ergosterol [cell envelope]. ergosterol transport, encoded by A0A1G4ML85_LACFM or A0A1G4MBT1_LACFM or A0A1G4MHX2_LACFM or A0A1G4MI58_LACFM.
- ergosterol [cytoplasm] ⇌ ergosterol [endoplasmic reticulum membrane]. ergosterol transport, cytoplasm-ER membrane, no gene assigned.
- ergosterol [endoplasmic reticulum] ⇌ ergosterol [endoplasmic reticulum membrane]. ergosterol transport, ER-ER membrane, no gene assigned.
- 0.0069103 1-phosphatidyl-1D-myo-inositol backbone + 0.0265829 ergosterol + 0.0068058 ergosterol ester backbone + 0.0014801 fatty acid backbone + 0.0059508 phosphatidyl-L-serine backbone + 0.025783 phosphatidylcholine backbone + 0.0069293 phosphatidylethanolamine backbone + 0.0068571 triglyceride backbone → lipid backbone in the cytoplasm. lipid backbone pseudoreaction, no gene assigned. NOTES: pseudo-reaction part of the SLIMEr formalism (PR #112); units in mg/gDWh
- ethanolamine [extracellular] ⇌ ethanolamine [cytoplasm]. ethanolamine transport, encoded by A0A1G4M9B8_LACFM.
- FADH2 [mitochondrion] → FADH2 [cytoplasm]. fadH2 transport, encoded by A0A1G4MDT7_LACFM.
- fecosterol [extracellular] ⇌ fecosterol [cytoplasm]. fecosterol transport, encoded by A0A1G4ML85_LACFM or A0A1G4MBT1_LACFM or A0A1G4MHX2_LACFM or A0A1G4MI58_LACFM.
- fecosterol [cell envelope] ⇌ fecosterol [cytoplasm]. fecosterol transport, encoded by A0A1G4ML85_LACFM or A0A1G4MBT1_LACFM or A0A1G4MHX2_LACFM or A0A1G4MI58_LACFM.
- fecosterol [cytoplasm] ⇌ fecosterol [endoplasmic reticulum membrane]. fecosterol transport, cytoplasm-ER membrane, no gene assigned.
- fecosterol [endoplasmic reticulum membrane] ⇌ fecosterol [lipid particle]. fecosterol transport, ER membrane-lipid particle, no gene assigned.
- folate [extracellular] ⇌ folate [cytoplasm]. folic acid transport, no gene assigned.
- glutathione [extracellular] → glutathione [cytoplasm]. glutathione transport, encoded by A0A1G4ML19_LACFM or A0A1G4M6E5_LACFM or A0A1G4MIN0_LACFM.
- ATP [cytoplasm] + glutathione [cytoplasm] + H2O [cytoplasm] → ADP [cytoplasm] + glutathione [vacuole] + H+ [cytoplasm] + phosphate [cytoplasm]. reduced glutathione via ABC system, encoded by A0A1G4MC89_LACFM or A0A1G4MK08_LACFM or A0A1G4MAM2_LACFM or A0A1G4MDW1_LACFM or A0A1G4MB14_LACFM or A0A1G4MAT9_LACFM.
- glutathione [cytoplasm] ⇌ glutathione [vacuole]. glutathione transport, encoded by A0A1G4MC89_LACFM or A0A1G4MK08_LACFM or A0A1G4MAM2_LACFM or A0A1G4MDW1_LACFM or A0A1G4MB14_LACFM or A0A1G4MAT9_LACFM.
- glutathione + RX ⇌ HX + R-S-glutathione in the cytoplasm. Glutathione S-transferase 1 (EC 2.5.1.18) (GST-I), encoded by A0A1G4MIR8_LACFM or A0A1G4ME65_LACFM. NOTES: added after new annotation (PR #142)
- 2 glutathione + dehydroascorbate ⇌ glutathione disulfide + ascorbate in the cytoplasm. glutathione:dehydroascorbate oxidoreductase (EC 2.5.1.18, 1.8.5.1), encoded by A0A1G4ME65_LACFM. NOTES: added after new annotation (PR #142)
- glutathione [cytoplasm] ⇌ glutathione [endoplasmic reticulum]. glutathione transport, no gene assigned. NOTES: added after Gapfilling (PR #185); MNXR100449
- RX + glutathione ⇌ HX + R-S-glutathione in the endoplasmic reticulum. Glutathione S-transferase 1 (EC 2.5.1.18) (GST-I), encoded by A0A1G4MGX8_LACFM. NOTES: added after new annotation (PR #142)
- 1-(sn-glycero-3-phospho)-1D-myo-inositol [extracellular] ⇌ 1-(sn-glycero-3-phospho)-1D-myo-inositol [cytoplasm]. glycero-3-phospho-1-inositol transport, encoded by A0A1G4M667_LACFM.
- 1-(sn-glycero-3-phospho)-1D-myo-inositol [cell envelope] ⇌ 1-(sn-glycero-3-phospho)-1D-myo-inositol [cytoplasm]. 1-(sn-glycero-3-phospho)-1D-myo-inositol transport, cell envelope-cytoplasm, encoded by A0A1G4M667_LACFM.
- sn-glycero-3-phosphocholine [extracellular] ⇌ sn-glycero-3-phosphocholine [cytoplasm]. glycero-3-phosphocholine transport, encoded by A0A1G4M667_LACFM.
- sn-glycero-3-phosphocholine [endoplasmic reticulum membrane] ⇌ sn-glycero-3-phosphocholine [cytoplasm]. sn-glycero-3-phosphocholine transport, ER membrane-cytoplasm, no gene assigned.
- sn-glycero-3-phosphocholine [cell envelope] ⇌ sn-glycero-3-phosphocholine [cytoplasm]. sn-glycero-3-phosphocholine transport, cell envelope-cytoplasm, encoded by A0A1G4M667_LACFM.